# beta-Lactam resistance - Devosia rhizoryzae
KEGG pathway drh01501
Organism: Devosia rhizoryzae (Prokaryotes > Bacteria > Alphaproteobacteria > Devosia)
Derived from the reference map by orthology, which does not show that the pathway is active here.
Class: Human Diseases > Drug resistance: antimicrobial

[Interactions and regulation (reference wiring, genes placed by orthology)]
  beta-Lactam antibiotics inhibits JI748_05945 [mrcA]/JI748_09125 [mrcA]/JI748_14260 [mrcA], JI748_03390 [ftsI]/JI748_03955 [ftsI] and the complex of JI748_01505 [acrB]/JI748_01970 [acrB] + JI748_01510 [acrA]/JI748_01975 [acrA] + JI748_07535 [tolC].
  beta-Lactam antibiotics indirectly activates JI748_00620 [oppA] group (JI748_00620 [oppA], JI748_00625 [oppB], JI748_00630 [oppC], JI748_00635 [oppD], JI748_11860 [oppD], JI748_00640 [oppF], JI748_11855 [oppF]).
  JI748_00620 [oppA] group indirectly activates JI748_04325 [nagZ]/JI748_14515 [nagZ].

[Genes]
  JI748_04325: glycoside hydrolase family 3 protein [K01207; EC 3.2.1.52]
  JI748_14515: glycoside hydrolase family 3 protein [K01207; EC 3.2.1.52]
  JI748_00620: peptide ABC transporter substrate-binding protein [K15580]
  JI748_00625: ABC transporter permease subunit [K15581]
  JI748_00630: ABC transporter permease subunit [K15582]
  JI748_00635: ATP-binding cassette domain-containing protein [K15583]
  JI748_11860: ABC transporter ATP-binding protein [K15583]
  JI748_00640: ATP-binding cassette domain-containing protein [K10823]
  JI748_11855: ATP-binding cassette domain-containing protein [K10823]
  JI748_01510: efflux RND transporter periplasmic adaptor subunit [K03585]
  JI748_01975: efflux RND transporter periplasmic adaptor subunit [K03585]
  JI748_01505: efflux RND transporter permease subunit [K18138]
  JI748_01970: efflux RND transporter permease subunit [K18138]
  JI748_07535: TolC family outer membrane protein [K12340]
  JI748_05945: penicillin-binding protein 1A [K05366; EC 2.4.99.28, 3.4.16.4]
  JI748_09125: PBP1A family penicillin-binding protein [K05366; EC 2.4.99.28, 3.4.16.4]
  JI748_14260: PBP1A family penicillin-binding protein [K05366; EC 2.4.99.28, 3.4.16.4]
  JI748_03390: penicillin-binding protein 2 [K03587; EC 3.4.16.4]
  JI748_03955: penicillin-binding protein 2 [K03587; EC 3.4.16.4]
